# Lysine biosynthesis - Moraxella nasibovis
KEGG pathway mnj00300
Organism: Moraxella nasibovis (Prokaryotes > Bacteria > other Gammaproteobacteria > Moraxella)
Genes are placed on KEGG's reference pathway by orthology. The organism may not use every step.
Class: Metabolism > Amino acid metabolism

Lysine biosynthesis, succinyl-DAP pathway, aspartate => lysine (module M00016, complete in this genome)
1) L-Aspartate => 4-Phospho-L-aspartate. ATP + L-Aspartate <=> ADP + 4-Phospho-L-aspartate (R00480, EC 2.7.2.4). Catalysed by aspartate kinase: LU290_05560.
2) 4-Phospho-L-aspartate => L-Aspartate 4-semialdehyde. L-Aspartate 4-semialdehyde + Orthophosphate + NADP+ <=> 4-Phospho-L-aspartate + NADPH + H+ (R02291, EC 1.2.1.11). Catalysed by aspartate-semialdehyde dehydrogenase: asd (LU290_03730).
3) L-Aspartate 4-semialdehyde => (2S,4S)-4-Hydroxy-2,3,4,5-tetrahydrodipicolinate. L-Aspartate 4-semialdehyde + Pyruvate <=> (2S,4S)-4-Hydroxy-2,3,4,5-tetrahydrodipicolinate + H2O (R10147, EC 4.3.3.7). Catalysed by 4-hydroxy-tetrahydrodipicolinate synthase: dapA (LU290_00680).
4) (2S,4S)-4-Hydroxy-2,3,4,5-tetrahydrodipicolinate => 2,3,4,5-Tetrahydrodipicolinate. 2,3,4,5-Tetrahydrodipicolinate + NAD+ + H2O <=> (2S,4S)-4-Hydroxy-2,3,4,5-tetrahydrodipicolinate + NADH + H+ (R04198, EC 1.17.1.8). Catalysed by 4-hydroxy-tetrahydrodipicolinate reductase: dapB (LU290_00190). Alternatively: 2,3,4,5-Tetrahydrodipicolinate + NADP+ + H2O <=> (2S,4S)-4-Hydroxy-2,3,4,5-tetrahydrodipicolinate + NADPH + H+ (R04199, EC 1.17.1.8). Catalysed by 4-hydroxy-tetrahydrodipicolinate reductase: dapB.
5) 2,3,4,5-Tetrahydrodipicolinate => N-Succinyl-2-L-amino-6-oxoheptanedioate. Succinyl-CoA + 2,3,4,5-Tetrahydrodipicolinate + H2O <=> CoA + N-Succinyl-2-L-amino-6-oxoheptanedioate (R04365, EC 2.3.1.117). Catalysed by 2,3,4,5-tetrahydropyridine-2,6-dicarboxylate N-succinyltransferase: dapD (LU290_07555).
6) N-Succinyl-2-L-amino-6-oxoheptanedioate <=> N-Succinyl-LL-2,6-diaminoheptanedioate. N-Succinyl-LL-2,6-diaminoheptanedioate + 2-Oxoglutarate <=> N-Succinyl-2-L-amino-6-oxoheptanedioate + L-Glutamate (R04475, EC 2.6.1.17). Catalysed by acetylornithine/N-succinyldiaminopimelate aminotransferase: LU290_06170.
7) N-Succinyl-LL-2,6-diaminoheptanedioate => LL-2,6-Diaminoheptanedioate. N-Succinyl-LL-2,6-diaminoheptanedioate + H2O <=> Succinate + LL-2,6-Diaminoheptanedioate (R02734, EC 3.5.1.18). Catalysed by succinyl-diaminopimelate desuccinylase: dapE (LU290_08620).
8) LL-2,6-Diaminoheptanedioate <=> meso-2,6-Diaminoheptanedioate (R02735, EC 5.1.1.7). Catalysed by diaminopimelate epimerase: dapF (LU290_08405).
9) meso-2,6-Diaminoheptanedioate => L-Lysine. meso-2,6-Diaminoheptanedioate <=> L-Lysine + CO2 (R00451, EC 4.1.1.20). Catalysed by diaminopimelate decarboxylase: lysA (LU290_02215).

Further reactions
- meso-2,6-Diaminoheptanedioate => UDP-N-acetylmuramoyl-L-alanyl-gamma-D-glutamyl-meso-2,6-diaminopimelate. ATP + UDP-N-acetylmuramoyl-L-alanyl-D-glutamate + meso-2,6-Diaminoheptanedioate <=> ADP + Orthophosphate + UDP-N-acetylmuramoyl-L-alanyl-gamma-D-glutamyl-meso-2,6-diaminopimelate (R02788, EC 6.3.2.13). Catalysed by UDP-N-acetylmuramoyl-L-alanyl-D-glutamate--2,6-diaminopimelate ligase: LU290_09545.
- UDP-N-acetylmuramoyl-L-alanyl-gamma-D-glutamyl-meso-2,6-diaminopimelate => UDP-N-acetylmuramoyl-L-alanyl-D-glutamyl-6-carboxy-L-lysyl-D-alanyl-D-alanine. ATP + UDP-N-acetylmuramoyl-L-alanyl-gamma-D-glutamyl-meso-2,6-diaminopimelate + D-Alanyl-D-alanine <=> ADP + Orthophosphate + UDP-N-acetylmuramoyl-L-alanyl-D-glutamyl-6-carboxy-L-lysyl-D-alanyl-D-alanine (R04617, EC 6.3.2.10). Catalysed by UDP-N-acetylmuramoyl-tripeptide--D-alanyl-D-alanine ligase: LU290_09525.
- L-Homoserine <=> L-Aspartate 4-semialdehyde. L-Homoserine + NAD+ <=> L-Aspartate 4-semialdehyde + NADH + H+ (R01773, EC 1.1.1.3). Catalysed by homoserine dehydrogenase: LU290_02590.
- L-Homoserine <=> L-Aspartate 4-semialdehyde. L-Homoserine + NADP+ <=> L-Aspartate 4-semialdehyde + NADPH + H+ (R01775, EC 1.1.1.3). Catalysed by homoserine dehydrogenase: LU290_02590.

Modules complete in this genome
- Lysine biosynthesis, succinyl-DAP pathway, aspartate => lysine (M00016)
